Organism: Fusarium proliferatum ET1. Proteins placed by automatic annotation (unreviewed entries).

Sub-pathway: lanosterol from farnesyl diphosphate
Step 1 of 3: squalene synthase (EC 2.5.1.21). Genes: FPRO_03278 (A0A1L7V8A7)
  2 (2E,6E)-farnesyl diphosphate + NADPH + H(+) = squalene + 2 diphosphate + NADP(+) [RHEA:32295]
  2 (2E,6E)-farnesyl diphosphate + NADH + H(+) = squalene + 2 diphosphate + NAD(+) [RHEA:32299]
Step 2 of 3: squalene monooxygenase (EC 1.14.14.17). Genes: FPRO_02568 (A0A1L7VA83)
  squalene + reduced [NADPH--hemoprotein reductase] + O2 = (S)-2,3-epoxysqualene + oxidized [NADPH--hemoprotein reductase] + H2O + H(+) [RHEA:25282]

Pathway: lanosterol biosynthesis (terpene metabolism) in Fusarium proliferatum ET1.
